L-threonine biosynthesis in secondary endosymbiont of Ctenarytaina eucalypti

Class: Amino-acid biosynthesis. Proteins placed by automatic annotation (unreviewed entries).

Sub-pathway: L-threonine from L-aspartate
Step 1 of 5: aspartate kinase (EC 2.7.2.4). Genes: A359_05700 (J3TFG6)
  L-aspartate + ATP = 4-phospho-L-aspartate + ADP [RHEA:23776]
Step 2 of 5: aspartate-semialdehyde dehydrogenase (EC 1.2.1.11). Genes: asd (A359_04410, J3Z3L9)
  L-aspartate 4-semialdehyde + phosphate + NADP(+) = 4-phospho-L-aspartate + NADPH + H(+) [RHEA:24284]
